Organism: Olea europaea
Source: MapMan bin assignment (PLAZA 5.0)

Genes assigned to this bin (1):
- Oeu005324.1

MapMan bin: Protein modification > phosphorylation > protein serine/threonine phosphatase superfamily > PPP Fe-Zn-dependent phosphatase families > PP4-class phosphatase complex > regulatory component PP4R2L
Identifier: 18.4.25.1.3.2
Parent bin: Protein modification > phosphorylation > protein serine/threonine phosphatase superfamily > PPP Fe-Zn-dependent phosphatase families > PP4-class phosphatase complex
